Thiamine diphosphate biosynthesis in Pseudoleptotrichia goodfellowii F0264

Class: Cofactor biosynthesis. Proteins placed by automatic annotation (unreviewed entries).

Member: tRNA uracil 4-sulfurtransferase (EC 2.8.1.4). Genes: thiI (HMPREF0554_1788, D0GLK9)
  [ThiI sulfur-carrier protein]-S-sulfanyl-L-cysteine + a uridine in tRNA + 2 reduced [2Fe-2S]-[ferredoxin] + ATP + H(+) = [ThiI sulfur-carrier protein]-L-cysteine + a 4-thiouridine in tRNA + 2 oxidized [2Fe-2S]-[ferredoxin] + AMP + diphosphate [RHEA:24176]
  [ThiS sulfur-carrier protein]-C-terminal Gly-Gly-AMP + S-sulfanyl-L-cysteinyl-[cysteine desulfurase] + AH2 = [ThiS sulfur-carrier protein]-C-terminal-Gly-aminoethanethioate + L-cysteinyl-[cysteine desulfurase] + A + AMP + 2 H(+) [RHEA:43340]
